Organism: Zostera marina
Source: MapMan bin assignment (PLAZA 5.0)

UDP-dependent glycosyl transferase (2):
Zosma05g18510, Zosma01g34850

Dehydrogenase (5):
Zosma01g35790 Zosma02g25760 Zosma03g25600 Zosma04g10910 Zosma05g14080

MapMan bin: Phytohormone action > cytokinin > conjugation and degradation
Identifier: 11.4.3
Parent bin: Phytohormone action > cytokinin
Child terms with annotated genes: Phytohormone action > cytokinin > conjugation and degradation > UDP-dependent glycosyl transferase (2); Phytohormone action > cytokinin > conjugation and degradation > cytokinin dehydrogenase (5)
